Organism: Manihot esculenta
Source: PlantRegMap
Method: promoter scan with the factor's binding motif, no further support

Genes with the motif in their promoter (333):
Manes.03G085600 Manes.04G131900 Manes.01G102200 Manes.05G113100 Manes.09G042600 Manes.17G073500 Manes.03G146800 Manes.01G152700 Manes.16G077700 Manes.06G090100 Manes.03G154500 Manes.03G208500 Manes.09G142000 Manes.15G076500 Manes.01G012600 Manes.13G078000 Manes.09G131200 Manes.02G118500 Manes.07G105600 Manes.05G037600 Manes.05G128200 Manes.04G014500 Manes.11G037600 Manes.18G117300 Manes.03G194600
Manes.S038600 Manes.09G040000 Manes.08G021500 Manes.16G099000 Manes.15G137800 Manes.06G112500 Manes.03G179800 Manes.03G173200 Manes.09G105000 Manes.15G154100 Manes.17G093700 Manes.11G096600 Manes.17G079500 Manes.07G026900 Manes.13G086800 Manes.06G040300 Manes.15G102500 Manes.16G027500 Manes.11G077500 Manes.17G074800 Manes.02G212000 Manes.10G022300 Manes.14G004900 Manes.04G057600 Manes.15G148900
Manes.S038100 Manes.13G047800 Manes.13G141400 Manes.01G103100 Manes.04G122400 Manes.13G151200 Manes.08G165400 Manes.03G103700 Manes.10G106100 Manes.06G037400 Manes.06G016400 Manes.14G139100 Manes.S070200 Manes.08G081500 Manes.13G071700 Manes.10G057900 Manes.07G067000 Manes.05G032800 Manes.12G084100 Manes.01G215000 Manes.S011700 Manes.S029300 Manes.06G024900 Manes.15G146200 Manes.04G028100
Manes.13G150200 Manes.15G093700 Manes.09G183300 Manes.12G121100 Manes.01G033200 Manes.06G023100 Manes.06G155600 Manes.16G027600 Manes.16G109200 Manes.06G090300 Manes.03G117400 Manes.S038200 Manes.10G013600 Manes.11G156400 Manes.16G064400 Manes.18G094000 Manes.07G106200 Manes.01G140800 Manes.02G130300 Manes.10G098400 Manes.09G171500 Manes.05G168000 Manes.11G156500 Manes.06G033300 Manes.04G005800
Manes.S008700 Manes.S033100 Manes.17G047900 Manes.17G101400 Manes.02G054400 Manes.17G066900 Manes.15G109800 Manes.03G046500 Manes.10G100200 Manes.01G170600 Manes.12G024800 Manes.04G026200 Manes.03G105800 Manes.14G159100 Manes.14G046100 Manes.05G009000 Manes.08G020700 Manes.06G042800 Manes.10G074500 Manes.18G087500 Manes.13G046900 Manes.08G085200 Manes.17G079000 Manes.08G093300 Manes.09G097400
Manes.16G026000 Manes.13G127300 Manes.16G051000 Manes.S086700 Manes.11G105200 Manes.05G008900 Manes.17G079200 Manes.05G188200 Manes.14G115100 Manes.04G013300 Manes.09G108700 Manes.02G172000 Manes.13G083000 Manes.11G135200 Manes.11G028800 Manes.18G019800 Manes.05G149500 Manes.13G069200 Manes.03G056700 Manes.15G191300 Manes.06G020800 Manes.14G044500 Manes.15G081500 Manes.06G161200 Manes.01G000900
Manes.S005600 Manes.05G036500 Manes.13G016200 Manes.07G048800 Manes.13G072300 Manes.S062400 Manes.04G001400 Manes.06G038700 Manes.16G061000 Manes.14G133100 Manes.14G037200 Manes.08G034600 Manes.05G171400 Manes.10G064400 Manes.09G137200 Manes.05G183400 Manes.11G093000 Manes.S048400 Manes.05G206400 Manes.11G107100 Manes.02G058000 Manes.08G117300 Manes.08G006400 Manes.07G098400 Manes.18G118900
Manes.13G152500 Manes.04G072200 Manes.06G042000 Manes.09G009400 Manes.03G057200 Manes.07G065600 Manes.01G060900 Manes.04G110700 Manes.18G077300 Manes.05G038600 Manes.02G115300 Manes.S001600 Manes.17G050100 Manes.11G159000 Manes.08G103800 Manes.11G123200 Manes.13G007000 Manes.17G037800 Manes.15G131100 Manes.15G131200 Manes.10G088300 Manes.07G013900 Manes.07G121100 Manes.02G046000 Manes.S034600
Manes.11G068900 Manes.10G103500 Manes.15G148000 Manes.04G076800 Manes.07G094500 Manes.18G037600 Manes.03G182300 Manes.13G051700 Manes.07G029600 Manes.08G166600 Manes.13G140500 Manes.04G056000 Manes.10G013000 Manes.10G093500 Manes.15G106400 Manes.05G047900 Manes.04G116500 Manes.12G033800 Manes.11G096300 Manes.02G130100 Manes.11G152600 Manes.06G140500 Manes.17G076700 Manes.16G090500 Manes.01G029300
Manes.09G169100 Manes.17G080500 Manes.15G108000 Manes.S056800 Manes.06G008600 Manes.02G085100 Manes.13G054900 Manes.S099400 Manes.05G116000 Manes.11G097200 Manes.17G079300 Manes.09G058500 Manes.10G108400 Manes.14G164900 Manes.02G117100 Manes.02G131800 Manes.14G119400 Manes.02G073700 Manes.03G090000 Manes.S049800 Manes.01G252400 Manes.17G042600 Manes.12G116600 Manes.03G086700 Manes.01G118000
Manes.15G067400 Manes.16G083700 Manes.01G157100 Manes.02G043200 Manes.02G209400 Manes.17G033600 Manes.12G001400 Manes.06G163900 Manes.15G061100 Manes.11G073900 Manes.05G193800 Manes.08G029500 Manes.09G182900 Manes.03G102800 Manes.10G122600 Manes.01G064200 Manes.01G066200 Manes.11G040700 Manes.16G007800 Manes.14G087800 Manes.15G025100 Manes.09G106900 Manes.14G034300 Manes.08G095400 Manes.14G163700
Manes.03G016800 Manes.18G085500 Manes.03G147300 Manes.14G059300 Manes.S106500 Manes.07G114100 Manes.04G039000 Manes.09G124500 Manes.12G004400 Manes.02G193200 Manes.16G007100 Manes.07G034100 Manes.09G064600 Manes.08G164900 Manes.11G065100 Manes.15G082800 Manes.01G089000 Manes.15G148100 Manes.13G041400 Manes.S038300 Manes.15G176000 Manes.16G047500 Manes.03G213100 Manes.15G138600 Manes.02G187600
Manes.08G092000 Manes.13G076900 Manes.13G136600 Manes.12G003100 Manes.14G008000 Manes.12G136000 Manes.10G082700 Manes.17G108600 Manes.02G120000 Manes.08G168700 Manes.12G091300 Manes.18G032000 Manes.08G143800 Manes.18G057000 Manes.09G019500 Manes.11G135300 Manes.05G163400 Manes.11G091000 Manes.04G015400 Manes.03G166400 Manes.07G048900 Manes.02G155000 Manes.01G051000 Manes.03G078400 Manes.08G004900
Manes.04G011900 Manes.08G148400 Manes.18G059300 Manes.07G076500 Manes.14G007900 Manes.02G189400 Manes.02G069700 Manes.10G037300

Regulon: Manes.05G015600 targets
